Fatty acid beta-oxidation in Pandoraea anapnoica

Class: Lipid metabolism. Proteins placed by automatic annotation (unreviewed entries).

Member: long-chain-acyl-CoA dehydrogenase (EC 1.3.8.8); medium-chain acyl-CoA dehydrogenase (EC 1.3.8.7). Genes: PAN31117_00857 (A0A5E4ZNX7)
  a long-chain 2,3-saturated fatty acyl-CoA + oxidized [electron-transfer flavoprotein] + H(+) = a long-chain (2E)-enoyl-CoA + reduced [electron-transfer flavoprotein] [RHEA:17721]
  a medium-chain 2,3-saturated fatty acyl-CoA + oxidized [electron-transfer flavoprotein] + H(+) = a medium-chain (2E)-enoyl-CoA + reduced [electron-transfer flavoprotein] [RHEA:14477]
Member: 3-hydroxyacyl-CoA dehydrogenase (EC 1.1.1.35). Genes: PAN31117_00829 (A0A5E4ZLQ8), PAN31117_03974 (A0A5E5ADD9)
  a (3S)-3-hydroxyacyl-CoA + NAD(+) = a 3-oxoacyl-CoA + NADH + H(+) [RHEA:22432]
Other members. Genes: PAN31117_00706 (A0A5E4ZKR7)
